Pathway: Protein export - Candidatus Methylopumilus universalis
KEGG pathway muv03060
Organism: Candidatus Methylopumilus universalis (Prokaryotes > Bacteria > Betaproteobacteria > Methylopumilus)
Projected from a reference pathway through KEGG orthologs, so not all of it need apply to this organism.
Only part of this genome's gene assignments is listed here.
Class: Genetic Information Processing > Folding, sorting and degradation

## Genes
  ffs (FIT94_03870): signal recognition particle 4.5S RNA [K01983]
  secA (FIT94_05335): preprotein translocase subunit SecA [K03070; EC 7.4.2.8]
  secB (FIT94_01640): preprotein translocase subunit SecB [K03071]
  secE (FIT94_00920): preprotein translocase subunit SecE [K03073]
  secF (FIT94_05245): preprotein translocase subunit SecF [K03074]
  secG (FIT94_02235): preprotein translocase subunit SecG [K03075]
  secY (FIT94_01085): preprotein translocase subunit SecY [K03076]
  lepB (FIT94_04495): signal peptidase I [K03100; EC 3.4.21.89]
  lspA (FIT94_01585): signal peptidase II [K03101; EC 3.4.23.36]
  ftsY (FIT94_04860): fused signal recognition particle receptor [K03110]
  tatA (FIT94_00850): sec-independent protein translocase protein TatA [K03116]
  tatC (FIT94_00860): sec-independent protein translocase protein TatC [K03118]
  yajC (FIT94_05235): preprotein translocase subunit YajC [K03210]
  yidC (FIT94_06660): YidC/Oxa1 family membrane protein insertase [K03217]
